Pathway: D-Amino acid metabolism - Streptomyces tubbatahanensis
KEGG pathway stub00470
Organism: Streptomyces tubbatahanensis (Prokaryotes > Bacteria > Actinomycetota > Streptomyces)
Derived from the reference map by orthology, which does not show that the pathway is active here.
Class: Metabolism > Metabolism of other amino acids

Hydroxyproline degradation, trans-4-hydroxy-L-proline => 2-oxoglutarate (module M00948, partly present):
Step 1: Hydroxyproline <=> cis-4-Hydroxy-D-proline. Reaction R03296. No gene is listed for this step.
Step 2: cis-4-Hydroxy-D-proline => 1-Pyrroline-4-hydroxy-2-carboxylate. cis-4-Hydroxy-D-proline + Acceptor <=> 1-Pyrroline-4-hydroxy-2-carboxylate + Reduced acceptor (R11428, EC 1.5.99.-). Catalysed by D-hydroxyproline dehydrogenase subunit alpha: MMF93_08075.
Step 3: 1-Pyrroline-4-hydroxy-2-carboxylate => 2,5-Dioxopentanoate. 1-Pyrroline-4-hydroxy-2-carboxylate + H2O <=> 2,5-Dioxopentanoate + Ammonia (R02280, EC 3.5.4.22). Catalysed by 1-pyrroline-4-hydroxy-2-carboxylate deaminase: MMF93_08080.
Step 4: 2,5-Dioxopentanoate => 2-Oxoglutarate. 2,5-Dioxopentanoate + NADP+ + H2O <=> 2-Oxoglutarate + NADPH + H+ (R00264, EC 1.2.1.26). Catalysed by 2,5-dioxopentanoate dehydrogenase: MMF93_00760.

Further reactions:
cis-4-Hydroxy-D-proline => 1-Pyrroline-4-hydroxy-2-carboxylate. cis-4-Hydroxy-D-proline + Oxygen <=> 1-Pyrroline-4-hydroxy-2-carboxylate + Hydrogen peroxide (R04221, EC 1.4.3.3). Catalysed by D-amino-acid oxidase: MMF93_28710.
D-Arginine => D-Ornithine. D-Arginine + H2O <=> D-Ornithine + Urea (R02458, EC 3.5.3.10). Catalysed by guanidinobutyrase / D-arginase: speB (MMF93_11965).
D-Ornithine => 5-Amino-2-oxopentanoic acid. D-Ornithine + H2O + Oxygen <=> 5-Amino-2-oxopentanoic acid + Ammonia + Hydrogen peroxide (R02457, EC 1.4.3.3). Catalysed by D-amino-acid oxidase: MMF93_28710.
D-Arginine => 5-Guanidino-2-oxopentanoate. D-Arginine + H2O + Oxygen <=> 5-Guanidino-2-oxopentanoate + Ammonia + Hydrogen peroxide (R02923, EC 1.4.3.3). Catalysed by D-amino-acid oxidase: MMF93_28710.
L-Alanine <=> D-Alanine (R00401, EC 5.1.1.1). Catalysed by alanine racemase: alr (MMF93_19960).
D-Alanine => D-Alanyl-D-alanine. ATP + 2 D-Alanine <=> ADP + Orthophosphate + D-Alanyl-D-alanine (R01150, EC 6.3.2.4). Catalysed by D-alanine-D-alanine ligase: MMF93_24275.
D-Glutamine => D-Glutamate. D-Glutamine + H2O <=> D-Glutamate + Ammonia (R01579, EC 3.5.1.2). Catalysed by phosphoribosylformylglycinamidine synthase subunit PurQ / glutaminase: purQ (MMF93_17660).
D-Glutamate => UDP-N-acetylmuramoyl-L-alanyl-D-glutamate. ATP + UDP-N-acetylmuramoyl-L-alanine + D-Glutamate <=> ADP + Orthophosphate + UDP-N-acetylmuramoyl-L-alanyl-D-glutamate (R02783, EC 6.3.2.9). Catalysed by UDP-N-acetylmuramoylalanine--D-glutamate ligase: murD (MMF93_08535).
N-Acetyl-D-glutamate <=> N-Acetyl-L-glutamate (R13097, EC 5.1.1.25). Catalysed by L-Ala-D/L-Glu epimerase / N-acetyl-D-glutamate racemase: MMF93_27260.
L-Glutamate <=> D-Glutamate (R00260, EC 5.1.1.3). Catalysed by glutamate racemase: MMF93_03110.
D-Phenylalanine => Phenylpyruvate. D-Phenylalanine + H2O + Quinone <=> Phenylpyruvate + Ammonia + Hydroquinone (R01374, EC 1.4.5.1). Catalysed by D-amino-acid dehydrogenase: MMF93_01270.
L-Proline <=> D-Proline (R01255, EC 5.1.1.4). Catalysed by proline racemase: MMF93_08085.
D-Proline => 1-Pyrroline-2-carboxylate. D-Proline + Oxygen <=> 1-Pyrroline-2-carboxylate + Hydrogen peroxide (R02894, EC 1.4.3.3). Catalysed by D-amino-acid oxidase: MMF93_28710.
LL-2,6-Diaminoheptanedioate <=> meso-2,6-Diaminoheptanedioate (R02735, EC 5.1.1.7). Catalysed by diaminopimelate epimerase: dapF (MMF93_25160).
meso-2,6-Diaminoheptanedioate => L-Lysine. meso-2,6-Diaminoheptanedioate <=> L-Lysine + CO2 (R00451, EC 4.1.1.20). Catalysed by diaminopimelate decarboxylase: lysA (MMF93_22910), MMF93_25720, MMF93_00030.
